RNA polymerase in Thioflavicoccus mobilis 8321

Genome GCF_000327045.1 (Gammaproteobacteria); 8 of 16 orthologous groups present.

- RpoA, DNA-directed RNA polymerase, alpha subunit/40 kD subunit (COG0202): THIMO_RS13505 (WP_015281671.1, 337 aa)
- RpoB, DNA-directed RNA polymerase, beta subunit/140 kD subunit (COG0085): THIMO_RS13665 (WP_015281703.1, 1384 aa)
- RpoC, DNA-directed RNA polymerase, beta' subunit/160 kD subunit (COG0086): THIMO_RS13660 (WP_015281702.1, 1406 aa)
- RpoD, DNA-directed RNA polymerase, sigma subunit (sigma70/sigma32) (COG0568): THIMO_RS02630 (WP_015279549.1, 612 aa), THIMO_RS06385 (WP_015280272.1, 348 aa), THIMO_RS17185 (WP_015282400.1, 279 aa)
- RpoE, DNA-directed RNA polymerase specialized sigma subunit, sigma24 family (COG1595): THIMO_RS02125 (WP_015279455.1, 191 aa), THIMO_RS08710 (WP_015280731.1, 192 aa), THIMO_RS11750 (WP_015281323.1, 176 aa)
- RpoN, DNA-directed RNA polymerase specialized sigma subunit, sigma54 homolog (COG1508): THIMO_RS13165 (WP_015281603.1, 492 aa)
- RpoZ, DNA-directed RNA polymerase, subunit K/omega (COG1758): THIMO_RS03630 (WP_015279742.1, 95 aa)
- FliA, DNA-directed RNA polymerase specialized sigma subunit (COG1191): THIMO_RS01380 (WP_041603314.1, 248 aa)
Not found in this genome: RpoE (COG3343), RpoEps (COG5503), RpoF (COG1460), RPB5 (COG2012), RPB7 (COG1095), RPB9 (COG1594), RPB11 (COG1761), RPC10 (COG1996)
